DUMP biosynthesis in Neisseria shayeganii 871

Class: Pyrimidine metabolism. Proteins placed by automatic annotation (unreviewed entries).

Sub-pathway: dUMP from dCTP (dUTP route)
Step 1 of 2: dCTP deaminase (EC 3.5.4.13). Genes: dcd (HMPREF9371_1950, G4CK10)
  dCTP + H2O + H(+) = dUTP + NH4(+) [RHEA:22680]
Step 2 of 2: dUTP diphosphatase (EC 3.6.1.23). Genes: dut (HMPREF9371_0258, G4CF69)
  dUTP + H2O = dUMP + diphosphate + H(+) [RHEA:10248]
